A KEGG organism pathway
Organism: Acinetobacter zhairuonensis (Prokaryotes > Bacteria > other Gammaproteobacteria > Acinetobacter)
Projected from a reference pathway through KEGG orthologs, so not all of it need apply to this organism.
Only part of this genome's gene assignments is listed here.

[Interactions and regulation (reference wiring, genes placed by orthology)]
  beta-Lactam antibiotics inhibits ponA, ftsI and adeK.

[Genes]
  nagZ (ACJQW4_02710): beta-N-acetylhexosaminidase [K01207; EC 3.2.1.52]
  ftsI (ACJQW4_06390): cell division protein FtsI (penicillin-binding protein 3) [K03587; EC 3.4.16.4]
  ponA (ACJQW4_06415): penicillin-binding protein 1A [K05366; EC 2.4.99.28, 3.4.16.4]
  adeK (ACJQW4_01135): outer membrane protein, multidrug efflux system [K18139]

The pathway described above: beta-Lactam resistance - Acinetobacter zhairuonensis
KEGG pathway azu01501
Class: Human Diseases > Drug resistance: antimicrobial
